MAPK signaling pathway - fly - Ostrinia nubilalis (European corn borer)
KEGG pathway onu04013
Organism: Ostrinia nubilalis (European corn borer) (Eukaryotes > Animals > Insects > Lepidoptera)
The steps and any description are KEGG's general ones. This genome's genes are matched to them by orthology.
Class: Environmental Information Processing > Signal transduction

The mitogen-activated protein kinase (MAPK) signaling cascades that are highly conserved from yeast to mammals use protein phosphorylation to convey signals intracellularly, and play a crucial role in mitosis, apoptosis, motility and metabolism. In fruit fly, three major classes of MAPK pathways have been distinguished with little or no redundancy, including extracellular signal-regulated kinase (ERK) / Rolled, c-Jun N-terminal kinase (JNK) / Bsk, and p38 kinase. Signals from growth factors or mitogens are dominantly transduced by the ERK pathway, whereas the JNK and p38 pathways are activated mostly by environmental stresses. The MAPK signaling cascades are typically linked to regulation of gene expression, because transcription factors are often the targets of regulatory phosphorylation events.

[Interactions and regulation (reference wiring, genes placed by orthology)]
* vn activates Egfr.
* Egfr activates Shc and dos.
* Shc activates Sos.
* Sos activates Ras85D.
* Ras85D activates raf.
* raf binds 14-3-3zeta.
* raf phosphorylates Dsor1.
* Dsor1 phosphorylates rl.
* rl inhibits cic, Gro/135079552 [GRO] and aop by phosphorylation.
* rl phosphorylates pnt.
* pnt induces expression of pros.
* Gro/135079552 [GRO] represses expression of tll.
* cic represses expression of tll.
* aop represses expression of pros and 135078941 [LZ].
* 135078941 [LZ] induces expression of pros.
* Noki inhibits Egfr.
* torso activates Shc, dos and csw/135087165 [PTPN11].
* csw/135087165 [PTPN11] activates drk and dos.
* drk activates dos and Sos.
* vap inhibits Ras85D.
* sev activates drk, dos and csw/135087165 [PTPN11].
* sty inhibits drk.
* sty activates RasGAP1.
* RasGAP1 inhibits Ras85D.
* mts dephosphorylates raf.
* PTP-ER inhibits rl by dephosphorylation.
* msk activates rl.
* edl inhibits pnt and aop.
* emb inhibits aop.
* 135071619 [SIAH1]/135074463 [SIAH1]/135077470 [SIAH1] binds ebi.
* 135071619 [SIAH1]/135074463 [SIAH1]/135077470 [SIAH1] activates eff.
* eff inhibits 135083458 [TTK] by ubiquitination.
* 135083458 [TTK] represses expression of 135078941 [LZ].
* Src42A phosphorylates Dok.
* Dok activates Shark.
* Shark acts indirectly on msn.
* msn phosphorylates slpr and Tak1.
* msn binds 135073651 [TRAF6].
* 135073651 [TRAF6] binds Tak1.
* Tak1 phosphorylates hep and Mkk4.
* Mkk4 phosphorylates bsk.
* bsk phosphorylates Jra.
* bsk inhibits aop by phosphorylation.
* aop represses expression of dpp and chic.
* Jra binds kay.
* hep phosphorylates bsk.
* slpr phosphorylates hep.
* Src64B phosphorylates Dok.
* Btk29A phosphorylates Dok.
* peb inhibits the complex of Jra + kay.
* The complex of Jra + kay induces expression of dpp and chic.
* raw inhibits the complex of Jra + kay.
* wgn activates 135073651 [TRAF6].
* Mtl/RhoL/135074681 [RAC1] activates msn and slpr.
* alph inhibits slpr and Tak1 by dephosphorylation.
* Cka binds bsk, hep, Jra and kay.
* CYLD activates 135073651 [TRAF6].
* Tab2 binds 135073651 [TRAF6] and Tak1.
* Mekk1 phosphorylates lic.
* lic phosphorylates P38mapk.
* P38mapk phosphorylates Atf-2 and Mef2.
* P38mapk indirectly induces expression of 135082182 [TBX2].
* Atf-2 induces expression of Duox.
* Mef2 induces expression of Sod2.
* Ask1 phosphorylates lic.
* Tak1 phosphorylates lic.
* slpr phosphorylates lic.
* dpp activates tkv.
* tkv acts indirectly on P38mapk.

[Genes]
* tsl (135081110): torso-like protein isoform X1 [K12377]
* 135081280: torso-like protein [K12377]
* torso (135080087): tyrosine-protein kinase receptor torso-like isoform X1 [K12378; EC 2.7.10.1]
* aos (135079349): protein giant-lens [K02104]
* vn (135071287): protein vein isoform X1 [K16690]
* Egfr (135086547): epidermal growth factor receptor-like isoform X1 [K04361; EC 2.7.10.1]
* Noki (135072940): leucine-rich repeat-containing protein 24 [K20230]
* sev (135075982): LOW QUALITY PROTEIN: proto-oncogene tyrosine-protein kinase ROS [K05088; EC 2.7.10.1]
* Shc (135087780): SHC-transforming protein 1 [K06279]
* drk (135074518): growth factor receptor-bound protein 2 [K04364]
* dos (135086763): GRB2-associated-binding protein 2 [K20231]
* csw (135073043): tyrosine-protein phosphatase corkscrew [K07293; EC 3.1.3.48]
* 135087165: tyrosine-protein phosphatase corkscrew-like [K07293; EC 3.1.3.48]
* Sos (135085624): protein son of sevenless [K03099]
* sty (135073345): protein sprouty [K17383]
* Ras85D (135079208): GTPase HRas [K07827]
* vap (135079287): ras GTPase-activating protein 1 isoform X1 [K04352]
* RasGAP1 (135083841): GTPase-activating protein [K12380]
* raf (135079229): raf homolog serine/threonine-protein kinase Raf [K04365; EC 2.7.11.1]
* 14-3-3zeta (135088360): 14-3-3 protein zeta isoform X1 [K16197]
* mts (135078764): serine/threonine-protein phosphatase 2A catalytic subunit beta isoform [K04382; EC 3.1.3.16]
* ave (135079050): protein aveugle [K28209]
* Dsor1 (135079383): dual specificity mitogen-activated protein kinase kinase dSOR1 [K04368; EC 2.7.12.2]
* rl (135072001): mitogen-activated protein kinase 1 [K04371; EC 2.7.11.24]
* PTP-ER (135085591): uncharacterized protein LOC135085591 [K20220; EC 3.1.3.48]
* msk (135086710): importin-7 [K20223]
* cic (135081883): uncharacterized protein LOC135081883 [K20225]
* tll (135086986): nuclear receptor subfamily 2 group E member 1 [K08545]
* Gro (135079296): protein groucho isoform X1 [K04497]
* 135079552: protein groucho-like [K04497]
* pnt (135080609): ETS-like protein pointed isoform X1 [K02678]
* aop (135073182): ets DNA-binding protein pokkuri [K03211]
* edl (135085644): ets DNA-binding protein pokkuri [K20232]
* emb (135072555): exportin-1 [K14290]
* 135083458: protein tramtrack, beta isoform-like isoform X1 [K09237]
* 135071619: E3 ubiquitin-protein ligase SIAH1A-like [K04506; EC 2.3.2.27]
* 135074463: E3 ubiquitin-protein ligase SIAH1-like [K04506; EC 2.3.2.27]
* 135077470: zinc finger TRAF-type-containing protein 1 isoform X1 [K04506; EC 2.3.2.27]
* ebi (135082982): F-box-like/WD repeat-containing protein TBL1XR1 [K04508]
* eff (135072640): ubiquitin-conjugating enzyme E2-17 kDa [K06689; EC 2.3.2.23]
* 135078941: protein lozenge-like [K20214]
* pros (135080717): homeobox protein prospero isoform X1 [K20211]
* wgn (135073134): tumor necrosis factor receptor superfamily member wengen [K16679]
* Dok (135076292): uncharacterized protein LOC135076292 [K20234]
* Src42A (135079877): tyrosine-protein kinase abl-1 isoform X1 [K08892; EC 2.7.10.2]
* Src64B (135077428): tyrosine-protein kinase Src64B isoform X1 [K05704; EC 2.7.10.2]
* Btk29A (135073190): tyrosine-protein kinase Btk isoform X1 [K07364; EC 2.7.10.2]
* Shark (135073156): tyrosine-protein kinase Shark [K17512; EC 2.7.10.2]
* msn (135082048): serine/threonine-protein kinase mig-15 isoform X1 [K08840; EC 2.7.11.1]
* 135074681: ras-related protein Rac1 [K04392]
* Mtl (135076938): ras-related C3 botulinum toxin substrate 1 [K04392]
* RhoL (135082970): ras-like GTP-binding protein RhoL [K04392]
* 135073651: TNF receptor-associated factor 4-like [K03175; EC 2.3.2.27]
* CYLD (135087729): ubiquitin carboxyl-terminal hydrolase CYLD [K08601; EC 3.4.19.12]
* Tab2 (135078970): uncharacterized protein LOC135078970 isoform X1 [K04404]
* slpr (135078108): mitogen-activated protein kinase kinase kinase 11-like [K04417; EC 2.7.11.25]
* Tak1 (135078913): mitogen-activated protein kinase kinase kinase 7-like [K04427; EC 2.7.11.25]
* alph (135080776): protein phosphatase 1B [K04461; EC 3.1.3.16]
* hep (135080089): dual specificity mitogen-activated protein kinase kinase 7-like [K04431; EC 2.7.12.2]
* Mkk4 (135074542): dual specificity mitogen-activated protein kinase kinase 4 [K04430; EC 2.7.12.2]
* bsk (135078675): stress-activated protein kinase JNK [K04440; EC 2.7.11.24]
* Cka (135072620): striatin-3 isoform X1 [K17608]
* Jra (135080111): transcription factor Jun [K04448]
* kay (135080690): transcription factor kayak isoform X1 [K09031]
* peb (135082713): RE1-silencing transcription factor [K20210]
* raw (135081617): uncharacterized protein LOC135081617 isoform X1 [K20235]
* dpp (135072605): protein decapentaplegic [K04662]
* chic (135087768): profilin [K05759]
* tkv (135078668): bone morphogenetic protein receptor type-1B isoform X1 [K13578; EC 2.7.11.30]
* Mekk1 (135076427): uncharacterized protein LOC135076427 [K04428; EC 2.7.11.25]
* Ask1 (135072636): mitogen-activated protein kinase kinase kinase 15 [K04426; EC 2.7.11.25]
* lic (135074417): dual specificity mitogen-activated protein kinase kinase 6 [K04432; EC 2.7.12.2]
* P38mapk (135073513): mitogen-activated protein kinase p38b-like isoform X1 [K04441; EC 2.7.11.24]
* Atf-2 (135084736): uncharacterized protein LOC135084736 [K04450]
* Duox (135075169): dual oxidase isoform X1 [K13411; EC 1.6.3.1, 1.11.1.-]
* 135082182: optomotor-blind protein-like [K10176]
* Mef2 (135086014): myocyte-specific enhancer factor 2 isoform X1 [K09260]
* Sod2 (135078436): superoxide dismutase [Mn], mitochondrial [K04564; EC 1.15.1.1]
